NADH repair

Organism: Saccharomyces cerevisiae S288C
Source: YeastCyc 27.5
This pathway was predicted computationally in this organism.

Reactions in order:
1. NADH + H2O => (R)-NADHX (RXN-12754; spontaneous)
2. (R)-NADHX => (S)-NADHX (EC 5.1.99.6; RXN-12752)
   enzyme: NADHX epimerase, encoded by YNL200C; evidence: experimental, PMID 21994945
3. NADH + H2O => (S)-NADHX (RXN-12753; spontaneous)
4. ATP + (S)-NADHX => H+ + phosphate + NADH + ADP (EC 4.2.1.93; 4.2.1.93-RXN)
   enzyme: ATP-dependent NADH-hydrate dehydratase, encoded by YKL151C; evidence: computational, PMID 15189570
   follows step 2

Genes (2): NNR1, NNR2

Identifier: PWY-6938
Pathway class: Generation of Precursor Metabolites and Energy
Evidence: computational
